A KEGG organism pathway
Organism: Couchioplanes caeruleus (Prokaryotes > Bacteria > Actinomycetota > Couchioplanes)
Derived from the reference map by orthology, which does not show that the pathway is active here.

Reactions
* Phenylacetic acid => Phenylacetyl-CoA. ATP + Phenylacetic acid + CoA <=> AMP + Diphosphate + Phenylacetyl-CoA (R02539, EC 6.2.1.30). Catalysed by phenylacetate-CoA ligase: paaF (COUCH_20180), paaF (COUCH_32885).
* Phenylacetyl-CoA => 2-(1,2-Epoxy-1,2-dihydrophenyl)acetyl-CoA. Phenylacetyl-CoA + Oxygen + NADPH + H+ <=> 2-(1,2-Epoxy-1,2-dihydrophenyl)acetyl-CoA + H2O + NADP+ (R09838, EC 1.14.13.149). Catalysed by ring-1,2-phenylacetyl-CoA epoxidase subunit PaaA: paaA (COUCH_20215); ring-1,2-phenylacetyl-CoA epoxidase subunit PaaB: paaB (COUCH_20220); ring-1,2-phenylacetyl-CoA epoxidase subunit PaaC: paaC (COUCH_20225); ring-1,2-phenylacetyl-CoA epoxidase subunit PaaD: paaJ (COUCH_20230); ring-1,2-phenylacetyl-CoA epoxidase subunit PaaE: paaK (COUCH_20235).
* 5-Carboxy-2-pentenoyl-CoA => (3S)-3-Hydroxyadipyl-CoA. 5-Carboxy-2-pentenoyl-CoA + H2O <=> (3S)-3-Hydroxyadipyl-CoA (R06942, EC 4.2.1.17). Catalysed by enoyl-CoA hydratase: COUCH_07440.
* (3S)-3-Hydroxyadipyl-CoA => 3-Oxoadipyl-CoA. (3S)-3-Hydroxyadipyl-CoA + NAD+ <=> 3-Oxoadipyl-CoA + NADH + H+ (R06941, EC 1.1.1.157). Catalysed by 3-hydroxybutyryl-CoA dehydrogenase: COUCH_07225, COUCH_20210.
* Phenylacetyl-CoA => Phenylacetic acid. Phenylacetyl-CoA + H2O <=> Phenylacetic acid + CoA (R09840, EC 3.1.2.-). Catalysed by acyl-CoA thioesterase: paaI (COUCH_20190).
* Phenylpyruvate => 2-Hydroxyphenylacetate. Phenylpyruvate + Oxygen <=> 2-Hydroxyphenylacetate + CO2 (R01372, EC 1.13.11.27). Catalysed by 4-hydroxyphenylpyruvate dioxygenase: hppD (COUCH_02935).
* L-Phenylalanine => 2-Phenylacetamide. L-Phenylalanine + Oxygen <=> 2-Phenylacetamide + CO2 (R00698, EC 1.11.1.21). Catalysed by catalase-peroxidase: katG (COUCH_27830).
* Phenethylamine <=> Phenylacetaldehyde. Phenethylamine + Oxygen + H2O <=> Phenylacetaldehyde + Ammonia + Hydrogen peroxide (R02613, EC 1.4.3.4). Catalysed by monoamine oxidase: COUCH_24615.

Name of this pathway: Phenylalanine metabolism - Couchioplanes caeruleus
KEGG pathway ccaz00360
Class: Metabolism > Amino acid metabolism
